CTP biosynthesis via de novo pathway in Mycolicibacterium hippocampi

Class: Pyrimidine metabolism. Proteins placed by automatic annotation (unreviewed entries).

Sub-pathway: UDP from UMP (UMPK route)
Step 1 of 1: UMP kinase (EC 2.7.4.22). Genes: pyrH (MHIP_29950, A0A7I9ZN89), pyrH (HLY00_3155, A0A850PU77)
  UMP + ATP = UDP + ADP [RHEA:24400]

Sub-pathway: CTP from UDP
Step 2 of 2: CTP synthase (glutamine hydrolyzing) (EC 6.3.4.2). Genes: pyrG (HLY00_352, A0A850PJK3)
  UTP + L-glutamine + ATP + H2O = CTP + L-glutamate + ADP + phosphate + 2 H(+) [RHEA:26426]
  L-glutamine + H2O = L-glutamate + NH4(+) [RHEA:15889]
  UTP + NH4(+) + ATP = CTP + ADP + phosphate + 2 H(+) [RHEA:16597]
Step 2 of 2: CTP synthase (glutamine hydrolyzing) (EC 6.3.4.2). Genes: pyrG (MHIP_37380, A0A7I9ZQI5)
  UTP + L-glutamine + ATP + H2O = CTP + L-glutamate + ADP + phosphate + 2 H(+) [RHEA:26426]
  UTP + NH4(+) + ATP = CTP + ADP + phosphate + 2 H(+) [RHEA:16597]
  L-glutamine + H2O = L-glutamate + NH4(+) [RHEA:15889]
